Organism: Sphingobium cupriresistens LL01. Proteins placed by automatic annotation (unreviewed entries).

Other members. Genes: V473_05150 (A0A0J7Y2E3)

Pathway: S-adenosyl-L-methionine biosynthesis (amino-acid biosynthesis) in Sphingobium cupriresistens LL01.
